A KEGG organism pathway
Organism: Sander lucioperca (pikeperch) (Eukaryotes > Animals > Fishes > other Teleostei)
Derived from the reference map by orthology, which does not show that the pathway is active here.

## Interactions and regulation (reference wiring, genes placed by orthology)
- Key: -> activation, -| inhibition, => induced expression, =| repressed expression, --- binding, -+- dissociation, ..> indirect effect, -/- lost interaction, ... state change.
- znf143b --- hcfc1a/116045449 [HCFC1]
- znf143b is linked to thap11 (relation type not given)
- hcfc1a/116045449 [HCFC1] => mmachc
- mmab -> Cob(II)alamin (binding/association)
- Cobamide coenzyme -> mmut
- Cobamide coenzyme --- mmaa
- mmaa --- mmut
- tcn2 --- Cyanocobalamin/Methylcobalamin/Cobamide coenzyme
- tcn2 -+- Cyanocobalamin/Methylcobalamin/Cobamide coenzyme
- Hydroxocobalamin/Cyanocobalamin/Methylcobalamin -> mmachc (binding/association)
- Cob(II)alamin --- mmadhcb/mmadhca
- Cob(II)alamin -> mmadhcb/mmadhca (binding/association)
- mmadhcb/mmadhca ... Cob(II)alamin
- [Methionine synthase]-cob(II)alamin -> mtrr (binding/association)

## Genes
- mtr (116067429): methionine synthase [K00548; EC 2.1.1.13]
- mtrr (116037854): methionine synthase reductase [K00597; EC 1.16.1.8]
- mmab (116056556): cob(I)alamin adenosyltransferase [K00798; EC 2.5.1.17]
- mmut (116041954): methylmalonyl-CoA mutase [K01847; EC 5.4.99.2]
- abcd4 (116065954): ATP-binding cassette sub-family D member 4 isoform X1 [K05678; EC 7.6.2.8]
- mmaa (116034322): GTPase [K07588; EC 3.6.5.-]
- prdx2 (116039551): peroxiredoxin-2 [K13279; EC 1.11.1.24]
- prdx1 (116045797): peroxiredoxin-1 [K13279; EC 1.11.1.24]
- lmbrd1 (116052438): LMBR1 domain-containing protein 1 [K14617]
- mmachc (116063239): cyanocobalamin reductase (cyanide-eliminating) / alkylcobalamin dealkylase [K14618; EC 1.16.1.6, 2.5.1.151]
- tcn2 (116056650): transcobalamin-2 [K14619]
- hcfc1a (116035983): host cell factor 1a isoform X1 [K14966]
- 116045449: host cell factor 1-like isoform X1 [K14966]
- znf143b (116046834): zinc finger protein 143/76 [K20828]
- thap11 (116060670): THAP domain-containing protein 11 [K23211]
- mmadhcb (116043147): cobalamin trafficking protein CblD [K26006]
- mmadhca (116044597): cobalamin trafficking protein CblD [K26006]

This pathway is Cobalamin transport and metabolism - Sander lucioperca (pikeperch).
KEGG pathway sluc04980
Class: Organismal Systems > Digestive system
